Organism: Aspergillus ellipticus CBS 707.79. Proteins placed by automatic annotation (unreviewed entries).

Member: glycogen(starch) synthase (EC 2.4.1.11). Genes: BO71DRAFT_110522 (A0A319DE80)
  [(1->4)-alpha-D-glucosyl](n) + UDP-alpha-D-glucose = [(1->4)-alpha-D-glucosyl](n+1) + UDP + H(+) [RHEA:18549]
Other members. Genes: BO71DRAFT_372184 (A0A319DKV2)

Pathway: glycogen biosynthesis (glycan biosynthesis) in Aspergillus ellipticus CBS 707.79.
